L-arginine biosynthesis in Dicentrarchus labrax

Class: Amino-acid biosynthesis. Proteins placed by automatic annotation (unreviewed entries).

Sub-pathway: L-arginine from L-ornithine and carbamoyl phosphate
Step 2 of 3: argininosuccinate synthase (EC 6.3.4.5). Genes: ASS (A0A162BRL2), ass1 (A0A8C4DF59)
  L-citrulline + L-aspartate + ATP = 2-(N(omega)-L-arginino)succinate + AMP + diphosphate + H(+) [RHEA:10932]
